Organism: Polystyrenella longa Pla110, genome GCF_007750395.1 (Planctomycetota); 6 of 6 orthologous groups of one pathway present.

- GdhA, Glutamate dehydrogenase (COG0334; EC 1.4.1.2;EC 1.4.1.4): Pla110_RS09890 (WP_144995617.1, 409 aa)
  L-glutamate + NAD(+) + H2O = 2-oxoglutarate + NH4(+) + NADH + H(+); L-glutamate + NADP(+) + H2O = 2-oxoglutarate + NH4(+) + NADPH + H(+)
- GlnA, Glutamine synthetase (COG0174; EC 6.3.1.2): Pla110_RS01020 (WP_315851439.1, 471 aa), Pla110_RS01820 (WP_144992625.1, 459 aa), Pla110_RS15590 (WP_144996868.1, 470 aa)
  L-glutamate + NH4(+) + ATP = L-glutamine + ADP + phosphate + H(+)
- GltB1, Glutamate synthase domain 1 (COG0067; EC 1.4.1.13): Pla110_RS10225 (WP_144995676.1, 1529 aa)
  2 L-glutamate + NADP(+) = L-glutamine + 2-oxoglutarate + NADPH + H(+)
- GltB2, Glutamate synthase domain 2 (COG0069; EC 1.4.1.13): Pla110_RS10225 (WP_144995676.1, 1529 aa)
  2 L-glutamate + NADP(+) = L-glutamine + 2-oxoglutarate + NADPH + H(+)
- GltB3, Glutamate synthase domain 3 (COG0070; EC 1.4.1.13): Pla110_RS10225 (WP_144995676.1, 1529 aa)
  2 L-glutamate + NADP(+) = L-glutamine + 2-oxoglutarate + NADPH + H(+)
- GltD, NADPH-dependent glutamate synthase small chain (COG0493; EC 1.4.1.13): Pla110_RS10220 (WP_144995675.1, 495 aa)
  2 L-glutamate + NADP(+) = L-glutamine + 2-oxoglutarate + NADPH + H(+)

Pathway or system: Glutamine biosynthesis.
